DTDP-L-rhamnose biosynthesis in Weissella koreensis

Class: Carbohydrate biosynthesis. Proteins placed by automatic annotation (unreviewed entries).

Other members. Genes: rfbD (FY536_02410, A0A7H1ML58)
